One subsystem of AGORA2 Kytococcus sedentarius 262 KSED, a genome-scale metabolic model of Kytococcus sedentarius 262 KSED, version 2.01: 4 reactions and 5 genes.
Reactions are grouped by the subsystem they have in other AGORA2 strains.

1. Adenine Phosphoribosyltransferase, EC 2.4.2.7, 2.4.2.8
   Adenine + 5-Phospho-alpha-D-ribose 1-diphosphate -> AMP + Diphosphate  (cytoplasm)
   Genes: Kytococcus_sedentarius_262_KSED__.RAST.CDS.379

2. Guanine Phosphoribosyltransferase, EC 2.4.2.22, 2.4.2.7, 2.4.2.8
   Guanine + 5-Phospho-alpha-D-ribose 1-diphosphate -> GMP + Diphosphate  (cytoplasm)
   Genes: Kytococcus_sedentarius_262_KSED__.RAST.CDS.1619 or Kytococcus_sedentarius_262_KSED__.RAST.CDS.2052

3. Hypoxanthine Phosphoribosyltransferase (Hypoxanthine), EC 2.4.2.8
   Hypoxanthine + 5-Phospho-alpha-D-ribose 1-diphosphate -> IMP + Diphosphate  (cytoplasm)
   Genes: Kytococcus_sedentarius_262_KSED__.RAST.CDS.1619

4. uracil phosphoribosyltransferase, EC 2.4.2.9
   5-Phospho-alpha-D-ribose 1-diphosphate + uracil -> Diphosphate + UMP  (cytoplasm)
   Genes: (Kytococcus_sedentarius_262_KSED__.RAST.CDS.602 or Kytococcus_sedentarius_262_KSED__.RAST.CDS.1686) and Kytococcus_sedentarius_262_KSED__.RAST.CDS.602

Subsystem: Nucleotide salvage pathway